Organism: Lotus japonicus
Source: MapMan bin assignment (PLAZA 5.0)

Receptor complex (5):
Lj2g0003101, Lj3g0014931, Lj4g0027094, Lj6g0020395, LjContig00357g0020173

MapMan bin: Phytohormone action > jasmonic acid > perception and signal transduction
Identifier: 11.7.2
Parent bin: Phytohormone action > jasmonic acid
Child terms with annotated genes: Phytohormone action > jasmonic acid > perception and signal transduction > receptor complex (5)
